Biosynthesis of various antibiotics - Pseudomonas lijiangensis
KEGG pathway plij00998
Organism: Pseudomonas lijiangensis (Prokaryotes > Bacteria > other Gammaproteobacteria > Pseudomonas)
Genes are placed on KEGG's reference pathway by orthology. The organism may not use every step.
Class: Metabolism > Biosynthesis of other secondary metabolites

Reactions
  Anthraniloyl-CoA => 2-Methylquinolin-4-ol. Anthraniloyl-CoA + 2 Malonyl-CoA <=> 2-Methylquinolin-4-ol + 3 CO2 + 3 CoA (R12049, EC 2.3.1.-). Catalysed by acyl carrier protein: KQP88_02030, KQP88_02035, KQP88_16135, acpP (KQP88_16495).
  O-Phospho-L-serine => N-[(2S)-2-Amino-2-carboxyethyl]-L-glutamate. O-Phospho-L-serine + L-Glutamate <=> N-[(2S)-2-Amino-2-carboxyethyl]-L-glutamate + Orthophosphate (R11705, EC 2.5.1.140). Catalysed by N-(2-amino-2-carboxyethyl)-L-glutamate synthase: sbnB (KQP88_13125).
